Glutamatergic synapse - Cavia porcellus (domestic guinea pig)
KEGG pathway cpoc04724
Organism: Cavia porcellus (domestic guinea pig) (Eukaryotes > Animals > Mammals > Rodents)
Derived from the reference map by orthology, which does not show that the pathway is active here.
Class: Organismal Systems > Nervous system

[Interactions and regulation (reference wiring, genes placed by orthology)]
  Grm7 activates Gnai1 group (Gnai1, Gnai2, Gnai3, Gnao1, Gnb1, Gnb2, Gnb3, Gnb4, Gnb5, Gng2, Gng3, Gng4, Gng5, Gng7, Gng8, Gng11, Gng12, Gng13, Gngt1, Gngt2).
  Gnai1 group activates Kcnj3.
  Gnai1 group inhibits Adcy1 group (Adcy1, Adcy2, Adcy3, Adcy4, Adcy5, Adcy6, Adcy7, Adcy8, Adcy9) and Cacna1a.
  Adcy1 group activates 3',5'-Cyclic AMP.
  3',5'-Cyclic AMP activates Prkacb/Prkaca.
  Kcnj3 inhibits Cacna1a.
  Lzts3 binds Shank1/Shank3/Shank2.
  Shank1/Shank3/Shank2 binds Homer3/Homer2/Homer1.
  Homer3/Homer2/Homer1 binds Homer3/Homer2/Homer1.
  Homer3/Homer2/Homer1 binds Grm1/Grm5.
  Grm1/Grm5 activates Grin1 group (Grin1, Grin2a, Grin2b, Grin2c, Grin2d, Grin3a, Grin3b), Trpc1, Gnaq and 100732158 [GNAS]/100732436 [GNAS].
  Grm1/Grm5 binds Homer3/Homer2/Homer1.
  Grm1/Grm5 binds Ncdn.
  Grin1 group binds Dlg4.
  Dlg4 binds Dlgap1.
  Dlgap1 binds Shank1/Shank3/Shank2.
  100732158 [GNAS]/100732436 [GNAS] activates Adcy1 group.
  Adcy1 group activates L-Glutamine.
  L-Glutamine activates Prkacb/Prkaca.
  Gnaq activates Plcb2 group (Plcb2, Plcb3, Plcb4, Plcb1).
  Plcb2 group activates D-myo-Inositol 1,4,5-trisphosphate and Diacylglycerol.
  Diacylglycerol activates Prkca/Prkcb/Prkcg.
  Prkca/Prkcb/Prkcg activates Pla2g4a group (Pla2g4a, Pla2g4e, Pla2g4d, Pla2g4f), Pld2/Pld1 and Mapk1/Mapk3.
  D-myo-Inositol 1,4,5-trisphosphate activates Itpr1/Itpr2/Itpr3.
  Homer3/Homer2/Homer1 binds Itpr1/Itpr2/Itpr3.
  Ppp3cb group (Ppp3cb, Ppp3cc, Ppp3ca, Ppp3r1, Ppp3r2) activates Grm1/Grm5.
  L-Glutamate activates Grm5, Grm3, Grm4/Grm8, Grm2/Grm3, Grik1 group (Grik1, Grik2, Grik3, Grik4, Grik5), Gria1 group (Gria1, Gria2, Gria3, Gria4), Grin1 group, Grm1/Grm5, Grm4/Grm6 and Grm7/Grm8.
  Grm2/Grm3 activates Gnai1 group and Grk3/Grk2.
  Grm4/Grm8 activates Gnai1 group.
  Grm2/Grm3 activates Gnai2 group (Gnai1, Gnai2, Gnai3, Gnao1).
  Gnai2 group inhibits Adcy1 group.
  Grm7/Grm8 activates Gnai2 group.
  Grm4/Grm6 activates Gnai2 group.
  Calcium cation activates Prkca/Prkcb/Prkcg.

[Genes]
  Grk3 (100730505): beta-adrenergic receptor kinase 2 isoform X1 [K00910; EC 2.7.11.15]
  Grk2 (100732560): beta-adrenergic receptor kinase 1 isoform X1 [K00910; EC 2.7.11.15]
  Pld2 (100721224): phospholipase D2 isoform X1 [K01115; EC 3.1.4.4]
  Pld1 (100734216): LOW QUALITY PROTEIN: phospholipase D1 [K01115; EC 3.1.4.4]
  Gls2 (100718885): glutaminase liver isoform, mitochondrial [K01425; EC 3.5.1.2]
  Gls (100724146): LOW QUALITY PROTEIN: glutaminase kidney isoform, mitochondrial [K01425; EC 3.5.1.2]
  Glul (100715062): glutamine synthetase [K01915; EC 6.3.1.2]
  Prkca (100713627): protein kinase C alpha type [K02677; EC 2.7.11.13]
  Cacna1a (100726277): LOW QUALITY PROTEIN: voltage-dependent P/Q-type calcium channel subunit alpha-1A [K04344]
  Prkacb (100712694): cAMP-dependent protein kinase catalytic subunit beta isoform X1 [K04345; EC 2.7.11.11]
  Prkaca (100735694): cAMP-dependent protein kinase catalytic subunit alpha isoform X1 [K04345; EC 2.7.11.11]
  Gng12 (100719463): guanine nucleotide-binding protein G(I)/G(S)/G(O) subunit gamma-12 isoform X1 [K04347]
  Ppp3cb (100725315): serine/threonine-protein phosphatase 2B catalytic subunit beta isoform isoform X1 [K04348; EC 3.1.3.16]
  Ppp3cc (100727741): serine/threonine-protein phosphatase 2B catalytic subunit gamma isoform isoform X1 [K04348; EC 3.1.3.16]
  Ppp3ca (100728974): serine/threonine-protein phosphatase 2B catalytic subunit alpha isoform [K04348; EC 3.1.3.16]
  Mapk1 (100715180): mitogen-activated protein kinase 1 [K04371; EC 2.7.11.24]
  Mapk3 (100725692): mitogen-activated protein kinase 3 [K04371; EC 2.7.11.24]
  Gnao1 (100716648): guanine nucleotide-binding protein G(o) subunit alpha [K04534]
  Gnb1 (100216360): guanine nucleotide-binding protein G(I)/G(S)/G(T) subunit beta-1 [K04536]
  Gnb2 (100718398): guanine nucleotide-binding protein G(I)/G(S)/G(T) subunit beta-2 [K04537]
  Gnb4 (100735635): guanine nucleotide-binding protein subunit beta-4 [K04538]
  Gnb5 (100719049): guanine nucleotide-binding protein subunit beta-5 isoform X1 [K04539]
  Gng3 (100730267): guanine nucleotide-binding protein G(I)/G(S)/G(O) subunit gamma-3 isoform X2 [K04540]
  Gng4 (100728440): guanine nucleotide-binding protein G(I)/G(S)/G(O) subunit gamma-4 [K04541]
  Gng5 (106025507): guanine nucleotide-binding protein G(I)/G(S)/G(O) subunit gamma-5 [K04542]
  Gng7 (100731054): guanine nucleotide-binding protein G(I)/G(S)/G(O) subunit gamma-7 [K04543]
  Gng8 (100725986): guanine nucleotide-binding protein G(I)/G(S)/G(O) subunit gamma-8 [K04544]
  Gng11 (100734182): guanine nucleotide-binding protein G(I)/G(S)/G(O) subunit gamma-11 [K04546]
  Gng13 (100718998): guanine nucleotide-binding protein G(I)/G(S)/G(O) subunit gamma-13 [K04547]
  Gngt1 (100733904): guanine nucleotide-binding protein G(T) subunit gamma-T1 [K04548]
  Gngt2 (100714012): guanine nucleotide-binding protein G(I)/G(S)/G(O) subunit gamma-T2 [K04549]
  Grm1 (100730891): metabotropic glutamate receptor 1 [K04603]
  Grm5 (100714109): metabotropic glutamate receptor 5 [K04604]
  Grm2 (100720736): metabotropic glutamate receptor 2 [K04605]
  Grm3 (100731837): metabotropic glutamate receptor 3 [K04606]
  Grm4 (100727790): metabotropic glutamate receptor 4 [K04607]
  Grm6 (100722389): metabotropic glutamate receptor 6 [K04608]
  Grm7 (100715331): metabotropic glutamate receptor 7 isoform X1 [K04609]
  Grm8 (100725321): LOW QUALITY PROTEIN: metabotropic glutamate receptor 8 [K04610]
  Gnai1 (100135528): guanine nucleotide-binding protein G(i) subunit alpha-1 [K04630]
  Gnai2 (100135529): guanine nucleotide-binding protein G(i) subunit alpha-2 [K04630]
  Gnai3 (100135530): guanine nucleotide-binding protein G(k) subunit alpha [K04630]
  100732158: guanine nucleotide-binding protein G(s) subunit alpha [K04632]
  100732436: guanine nucleotide-binding protein G(s) subunit alpha [K04632]
  Gnaq (100714586): guanine nucleotide-binding protein G(q) subunit alpha [K04634]
  Cacna1c (100135490): voltage-dependent L-type calcium channel subunit alpha-1C [K04850]
  Cacna1d (100726255): LOW QUALITY PROTEIN: voltage-dependent L-type calcium channel subunit alpha-1D [K04851]
  Itpr1 (100713023): inositol 1,4,5-trisphosphate receptor type 1 isoform X1 [K04958]
  Itpr2 (100717278): LOW QUALITY PROTEIN: inositol 1,4,5-trisphosphate receptor type 2 [K04959]
  Itpr3 (100729184): inositol 1,4,5-trisphosphate receptor type 3 isoform X2 [K04960]
  Trpc1 (100713312): short transient receptor potential channel 1 isoform X2 [K04964]
  Kcnj3 (100190980): LOW QUALITY PROTEIN: G protein-activated inward rectifier potassium channel 1 [K04997]
  Gria1 (100727046): glutamate receptor 1 isoform X1 [K05197]
  Gria2 (100379153): glutamate receptor 2 isoform X3 [K05198]
  Gria3 (100715497): LOW QUALITY PROTEIN: glutamate receptor 3 [K05199]
  Gria4 (100728256): glutamate receptor 4 [K05200]
  Grik1 (100735908): glutamate receptor ionotropic, kainate 1 [K05201]
  Grik2 (100733104): glutamate receptor ionotropic, kainate 2 isoform X1 [K05202]
  Grik3 (100730466): glutamate receptor ionotropic, kainate 3 [K05203]
  Grik4 (100715810): glutamate receptor ionotropic, kainate 4 [K05204]
  Grik5 (100712717): LOW QUALITY PROTEIN: glutamate receptor ionotropic, kainate 5 [K05205]
  Grin1 (100301989): glutamate receptor ionotropic, NMDA 1 isoform X4 [K05208]
  Grin2a (100727265): glutamate receptor ionotropic, NMDA 2A [K05209]
  Grin2b (100731840): LOW QUALITY PROTEIN: glutamate receptor ionotropic, NMDA 2B [K05210]
  Grin2c (100721967): LOW QUALITY PROTEIN: glutamate receptor ionotropic, NMDA 2C [K05211]
  Grin2d (100731717): glutamate receptor ionotropic, NMDA 2D [K05212]
  Grin3a (100721429): glutamate receptor ionotropic, NMDA 3A isoform X2 [K05213]
  Grin3b (100726052): glutamate receptor ionotropic, NMDA 3B [K05214]
  Slc1a1 (100721255): excitatory amino acid transporter 3 [K05612]
  Slc1a2 (100731435): excitatory amino acid transporter 2 [K05613]
  Slc1a3 (100713011): excitatory amino acid transporter 1 [K05614]
  Slc1a6 (100715463): excitatory amino acid transporter 4 [K05617]
  Slc1a7 (100728458): excitatory amino acid transporter 5 [K05618]
  Plcb2 (100714143): 1-phosphatidylinositol 4,5-bisphosphate phosphodiesterase beta-2 isoform X4 [K05858; EC 3.1.4.11]
  Plcb3 (100727662): 1-phosphatidylinositol 4,5-bisphosphate phosphodiesterase beta-3 isoform X1 [K05858; EC 3.1.4.11]
  Plcb4 (100729394): 1-phosphatidylinositol 4,5-bisphosphate phosphodiesterase beta-4 isoform X1 [K05858; EC 3.1.4.11]
  Plcb1 (100730572): 1-phosphatidylinositol 4,5-bisphosphate phosphodiesterase beta-1 isoform X1 [K05858; EC 3.1.4.11]
  Ppp3r1 (100721882): calcineurin subunit B type 1 [K06268]
  Ppp3r2 (106027879): calcineurin subunit B type 2 [K06268]
  Gnb3 (100725705): guanine nucleotide-binding protein G(I)/G(S)/G(T) subunit beta-3 isoform X2 [K07825]
  Gng2 (100731111): guanine nucleotide-binding protein G(I)/G(S)/G(O) subunit gamma-2 [K07826]
  Adcy1 (100715672): adenylate cyclase type 1 [K08041; EC 4.6.1.1]
  Adcy2 (100731999): adenylate cyclase type 2 isoform X1 [K08042; EC 4.6.1.1]
  Adcy3 (100725667): adenylate cyclase type 3 [K08043; EC 4.6.1.1]
  Adcy4 (100715532): adenylate cyclase type 4 [K08044; EC 4.6.1.1]
  Adcy5 (100714732): adenylate cyclase type 5 isoform X1 [K08045; EC 4.6.1.1]
  Adcy6 (100731224): adenylate cyclase type 6 isoform X1 [K08046; EC 4.6.1.1]
  Adcy7 (100726699): adenylate cyclase type 7 [K08047; EC 4.6.1.1]
  Adcy8 (100722340): adenylate cyclase type 8 isoform X1 [K08048; EC 4.6.1.1]
  Adcy9 (100717226): adenylate cyclase type 9 isoform X2 [K08049; EC 4.6.1.1]
  Dlg4 (100717910): LOW QUALITY PROTEIN: disks large homolog 4 [K11828]
  Slc17a8 (100720087): vesicular glutamate transporter 3 [K12302]
  Slc17a7 (100728214): vesicular glutamate transporter 1 [K12302]
  Slc17a6 (100728312): vesicular glutamate transporter 2 [K12302]
  Slc38a3 (100715348): sodium-coupled neutral amino acid transporter 3 [K13576]
  Slc38a2 (100713964): sodium-coupled neutral amino acid transporter 2 isoform X1 [K14207]
  Slc38a1 (100725601): sodium-coupled neutral amino acid transporter 1 [K14990]
  Dlgap1 (100720318): discs, large-associated protein 1 [K15008]
  Shank1 (100718466): SH3 and multiple ankyrin repeat domains protein [K15009]
  Shank3 (100723583): SH3 and multiple ankyrin repeat domains protein [K15009]
  Shank2 (100732196): SH3 and multiple ankyrin repeat domains protein [K15009]
  Homer3 (100720595): homer protein homolog 3 isoform X2 [K15010]
  Homer2 (100725053): homer protein homolog 2 isoform X2 [K15010]
  Homer1 (100725713): homer protein homolog 1 [K15010]
  Pla2g4a (100715719): cytosolic phospholipase A2 isoform X1 [K16342; EC 3.1.1.4]
  Pla2g4e (100721732): cytosolic phospholipase A2 epsilon [K16342; EC 3.1.1.4]
  Pla2g4d (100734841): cytosolic phospholipase A2 delta [K16342; EC 3.1.1.4]
  Pla2g4f (100735123): cytosolic phospholipase A2 zeta [K16342; EC 3.1.1.4]
  Prkcb (100717697): protein kinase C beta type [K19662; EC 2.7.11.13]
  Prkcg (100733947): protein kinase C gamma type isoform X2 [K19663; EC 2.7.11.13]
  Lzts3 (100719446): leucine zipper putative tumor suppressor 3 [K26472]
  Ncdn (100734636): neurochondrin [K27819]
